# RNA processing > RNA surveillance > exosome complex > associated co-factor activities > regulatory cofactor (RIPR)

Organism: Panicum hallii
Source: MapMan bin assignment (PLAZA 5.0)

Genes assigned to this bin (1):
- Pahal.3G180600

Identifier: 16.4.1.2.8
Parent bin: RNA processing > RNA surveillance > exosome complex > associated co-factor activities
